Chloroalkane and chloroalkene degradation in [Eubacterium] eligens (metagenomic species pangenome msp_0029)
Subsystem of Gut microbiome atlas model msp_0029, a genome-scale metabolic model of [Eubacterium] eligens (metagenomic species pangenome msp_0029). It holds 8 reactions.
The model file names no subsystems; reactions are grouped by the subsystem or pathway that their identifiers have in BiGG, VMH, KEGG or MetaCyc, so a group may be only a fragment of its pathway.

- H2O + Dutch liquid ⇌ H+ + Cl- + 2-Chloroethanol in the cytosol. 1,2-Dichloroethane halidohydrolase (EC 3.8.1.5), no gene assigned.
- H2O + trans-1,3-Dichloropropene ⇌ H+ + Cl- + trans-3-Chloro-2-propene-1-ol in the cytosol. trans-1,3-Dichloropropene chlorohydrolase (EC 3.8.1.5), no gene assigned.
- H2O + cis-1,3-Dichloropropene ⇌ H+ + Cl- + cis-3-Chloro-2-propene-1-ol in the cytosol. cis-1,3-Dichloropropene chlorohydrolase (EC 3.8.1.5), no gene assigned.
- NAD + cis-3-Chloro-2-propene-1-ol ⇌ NADH + H+ + cis-3-Chloroallyl aldehyde in the cytosol. cis-3-Chloro-2-propene-1-ol:NAD+ oxidoreductase (EC 1.1.1.1), no gene assigned.
- H2O + cis-3-Chloroallyl aldehyde → 3 H+ + cis-3-Chloroacrylic acid in the cytosol. rxn06890 (EC 1.2.1.3), no gene assigned.
- NAD + trans-3-Chloro-2-propene-1-ol ⇌ NADH + H+ + 3-Chloroallyl aldehyde in the cytosol. trans-3-Chloro-2-propene-1-ol:NAD+ oxidoreductase (EC 1.1.1.1), no gene assigned.
- H2O + 3-Chloroallyl aldehyde → 3 H+ + trans-3-Chloroacrylic acid in the cytosol. rxn03552 (EC 1.2.1.3), no gene assigned.
- H2O + NAD + 2-Chloroethanal → NADH + 2 H+ + Chloroacetic acid in the cytosol. Chloroacetaldehyde:NAD+ oxidoreductase (EC 1.2.1.3), no gene assigned.